choline degradation II in Roseitalea porphyridii
Subsystem of Roseitalea-porphyridii (paromita98/RECONSTRUCTION-OF-GENOME-SCALE-METABOLIC-MODEL), a genome-scale metabolic model of Roseitalea porphyridii. It holds 4 reactions and 1 gene.

- O2 + 2 Choline → 2 H2O + 2 Betaine aldehyde in the cytosol. Choline:oxygen 1-oxidoreductase (EC 1.1.3.17), encoded by NZ_CP036532_1_3282285_3280639.
- H2O + O2 + Betaine aldehyde → H+ + H2O2 + BET in the cytosol. betaine aldehyde:oxygen oxidoreductase (EC 1.1.3.17), encoded by NZ_CP036532_1_3282285_3280639.
- O2 + Choline → H2O2 + Betaine aldehyde in the cytosol. Choline:oxygen 1-oxidoreductase (EC 1.1.3.17), encoded by NZ_CP036532_1_3282285_3280639.
- H2O + 2 O2 + Choline → H+ + 2 H2O2 + BET in the cytosol. choline oxidase (EC 1.1.3.17), encoded by NZ_CP036532_1_3282285_3280639.